Amino acids and related molecules in Pandoraea thiooxydans ATSB16
Subsystem of EMBL GEMs Pandoraea thiooxydans ATSB16, a genome-scale metabolic model of Pandoraea thiooxydans ATSB16. It holds 9 reactions and 4 genes.
The model file names no subsystems; reactions are grouped by the subsystem or pathway that their identifiers have in BiGG, VMH, KEGG or MetaCyc, so a group may be only a fragment of its pathway.

reaction | equation | compartment | EC | gene rule | PMID
ARGN_1: Arginase | L-Arginine + H2O -> Urea + L Ornithine | cytosol | 3.5.3.1 | WP_047216596.1 | -
ORNTAC_1: Ornithine transacetylase | N2-Acetyl-L-ornithine + L-Glutamate <-> N-Acetyl-L-glutamate + L Ornithine | cytosol | 2.3.1.35 | - | -
HSTPTr: Histidinol phosphate transaminase | L-Glutamate + 3-(Imidazol-4-yl)-2-oxopropyl phosphate -> 2-Oxoglutarate + H+ + L-Histidinol phosphate | cytosol | 2.6.1.9 | WP_047213774.1 | -
MMSDHir: Methylmalonate semialdehyde dehydrogenase  acylating | Coenzyme A + Nicotinamide adenine dinucleotide + S Methylmalonate semialdehyde -> CO2 + Nicotinamide adenine dinucleotide - reduced + Propanoyl-CoA | cytosol | - | - | -
RHCYS: 5 deoxyribos 5 ylhomocysteinase | H2O + S-Ribosyl-L-homocysteine -> L-Homocysteine + D-Ribose | cytosol | 4.4.1.21 | - | -
METSR_R1: L methionine R oxide reductase  trdrd | Reduced thioredoxin + L methionine R oxide -> H2O + L-Methionine + Oxidized thioredoxin | cytosol | - | WP_047213688.1 | -
METSR_R2: L methionine R oxide  H2O2 | Hydrogen peroxide + L-Methionine -> H2O + L methionine R oxide | cytosol | - | WP_047213688.1 | -
METSR_S2: L methionine S oxide reductase  H2O2 | Hydrogen peroxide + L-Methionine -> H2O + L Methionine S oxide | cytosol | - | WP_047216176.1 | -
METSR_S1: L methionine S oxide reductase  trdrd | Reduced thioredoxin + L Methionine S oxide -> H2O + L-Methionine + Oxidized thioredoxin | cytosol | 1.8.4.13, 1.8.4.14 | WP_047216176.1 | -

Genes: WP_047216596.1, WP_047213774.1, WP_047213688.1, WP_047216176.1